EMBL GEMs Alloactinosynnema iranicum IBRC M 10403: Glycolysis / Gluconeogenesis
Organism: Alloactinosynnema iranicum IBRC M 10403
21 reactions and 30 genes.
The model file names no subsystems; reactions are grouped by the subsystem or pathway that their identifiers have in BiGG, VMH, KEGG or MetaCyc, so a group may be only a fragment of its pathway.

1. Alcohol dehydrogenase (ethanol, NADP) (ALCD2y), EC 1.1.1.1, 1.1.1.184, 1.1.1.2
   Ethanol + NADP+ ⇌ Acetaldehyde + H+ + NADPH  (cytosol)
   Genes: WP_091451163.1

2. Enolase (ENO), EC 4.2.1.11
   D-Glycerate 2-phosphate ⇌ H2O + Phosphoenolpyruvate  (cytosol)
   Genes: WP_091450772.1

3. Pyruvate kinase (PYK), EC 2.7.1.40
   ADP + H+ + Phosphoenolpyruvate → ATP + Pyruvate  (cytosol)
   Genes: WP_091448184.1 or WP_091451195.1

4. L-lactate dehydrogenase (LDH_L), EC 1.1.1.27
   L-Lactate + NAD+ ⇌ H+ + NADH + Pyruvate  (cytosol)
   Genes: WP_091454449.1

5. Pyruvate dehydrogenase (PDH), EC 2.3.1.12
   CoA + NAD+ + Pyruvate → Acetyl-CoA + CO2 + NADH  (cytosol)
   Genes: WP_091448089.1 and WP_091449365.1 and WP_091449381.1

6. Phosphoenolpyruvate synthase (PPS), EC 2.7.9.2
   ATP + H2O + Pyruvate → AMP + 2 H+ + Phosphoenolpyruvate + Phosphate  (cytosol)
   Genes: WP_091453306.1

7. Fructose-bisphosphate aldolase (FBA), EC 4.1.2.13
   D-Fructose 1,6-bisphosphate ⇌ Dihydroxyacetone phosphate + Glyceraldehyde 3-phosphate  (cytosol)
   Genes: WP_091450177.1

8. Triose-phosphate isomerase (TPI), EC 5.3.1.1
   Dihydroxyacetone phosphate ⇌ Glyceraldehyde 3-phosphate  (cytosol)
   Genes: WP_091447371.1

9. Glyceraldehyde-3-phosphate dehydrogenase (GAPD), EC 1.2.1.59
   Glyceraldehyde 3-phosphate + NAD+ + Phosphate ⇌ 3-Phospho-D-glyceroyl phosphate + H+ + NADH  (cytosol)
   Genes: WP_091447376.1

10. Phosphoglycerate kinase (PGK), EC 2.7.2.3
   3-Phospho-D-glycerate + ATP ⇌ 3-Phospho-D-glyceroyl phosphate + ADP  (cytosol)
   Genes: WP_091447374.1

11. Fructose-bisphosphatase (FBP), EC 3.1.3.11
   D-Fructose 1,6-bisphosphate + H2O → D-Fructose 6-phosphate + Phosphate  (cytosol)
   Genes: WP_091450670.1 or WP_091452459.1

12. Glucose-6-phosphate isomerase (PGI), EC 5.3.1.9
   D-Glucose 6-phosphate ⇌ D-Fructose 6-phosphate  (cytosol)
   Genes: WP_091447351.1

13. Glycine-cleavage complex (GCCc), EC 1.8.1.4
   NAD+ + Dihydrolipolprotein → H+ + NADH + Lipoylprotein  (cytosol)
   Genes: WP_091452065.1 and WP_091453074.1

14. Hexokinase (D-glucose:ATP) (HEX1), EC 2.7.1.2
   ATP + D-Glucose → ADP + D-Glucose 6-phosphate + H+  (cytosol)
   Genes: WP_091448964.1 or WP_091449073.1 or WP_091450106.1

15. PEPCK re (PEPCK_re), EC 4.1.1.32
   GTP + Oxaloacetate → CO2 + GDP + Phosphoenolpyruvate  (cytosol)
   Genes: WP_091450101.1

16. Phosphoglycerate mutase (PGM), EC 5.4.2.12
   D-Glycerate 2-phosphate ⇌ 3-Phospho-D-glycerate  (cytosol)
   Genes: WP_091449456.1 or WP_091450478.1 or WP_091453756.1 or WP_091454671.1

17. 1,4-alpha-glucan branching enzyme (glycogen -> bglycogen) (GLBRAN2), EC 2.4.1.18
   Glycogen → Branching glycogen  (cytosol)
   Genes: WP_091449414.1

18. Glycogen debranching enzyme (bglycogen -> glycogen) (GLDBRAN2), EC 2.4.1.18
   Branching glycogen → Glycogen  (cytosol)
   Genes: WP_091455360.1

19. Glycogen phosphorylase (GLCP)
   Glycogen + Phosphate → D-Glucose 1-phosphate  (cytosol)
   Genes: WP_091449414.1 or WP_091449420.1

20. Glucose-1-phosphate adenylyltransferase (GLGC), EC 2.7.7.27
   ATP + D-Glucose 1-phosphate + H+ → ADPglucose + Diphosphate  (cytosol)
   Genes: WP_091450578.1

21. Glycogen synthase (ADPGlc) (GLCS1), EC 2.4.1.21
   ADPglucose → ADP + Glycogen + H+  (cytosol)

Genes: WP_091451163.1, WP_091450772.1, WP_091450177.1, WP_091450670.1, WP_091452459.1, WP_091447376.1, WP_091452065.1, WP_091453074.1, WP_091449414.1, WP_091449420.1, WP_091455360.1, WP_091450578.1, WP_091448964.1, WP_091449073.1, WP_091450106.1, WP_091454449.1, WP_091448089.1, WP_091449365.1, WP_091449381.1, WP_091450101.1, WP_091447351.1, WP_091447374.1, WP_091449456.1, WP_091450478.1, WP_091453756.1, WP_091454671.1, WP_091453306.1, WP_091448184.1, WP_091451195.1, WP_091447371.1